AGORA2 Streptococcus agalactiae ERR2221321: Valine, leucine, and isoleucine metabolism
Organism: Streptococcus agalactiae ERR2221321
11 reactions and 4 genes.

1. 2-Acetolactate pyruvate-lyase (carboxylating) (ACLS_b), EC 2.2.1.6
   (S)-2-Acetolactate + Thiamine diphosphate <=> Hydroxy ethyl Thiamin diphosphate + Pyruvate  (cytosol)
   Genes: ERR2221321.contigs.RAST.CDS.655

2. pyruvatethiamin diphosphate acetaldehydetransferase (ACLS_a), EC 2.2.1.6
   proton + Pyruvate + Thiamine diphosphate => Carbon dioxide + Hydroxy ethyl Thiamin diphosphate  (cytosol)
   Genes: ERR2221321.contigs.RAST.CDS.655

3. 3 hydroxyisobutyrate dehydrogenase (HIBD), EC 1.1.1.31
   3-hydroxy-2-methylpropanoate + Nicotinamide adenine dinucleotide => 2-methyl-3-oxopropanoate + proton + Nicotinamide adenine dinucleotide - reduced  (cytosol)
   Genes: ERR2221321.contigs.RAST.CDS.1429

4. Isoleucine Transaminase (ILETA), EC 2.6.1.42
   2-Oxoglutarate + L-isoleucine <=> 3-methyl-2-oxopentanoate + L-glutamate  (cytosol)
   Genes: ERR2221321.contigs.RAST.CDS.243

5. 2-oxoisovalerate dehydrogenase (acylating; 3-methyl-2-oxopentanoate) (OIVD3), EC 1.2.1.25
   3-methyl-2-oxopentanoate + Coenzyme A + Nicotinamide adenine dinucleotide => 2-methylbutanoyl-CoA(4-) + Carbon dioxide + Nicotinamide adenine dinucleotide - reduced  (cytosol)

6. Leucine Transaminase (LEUTA), EC 2.6.1.42, 2.6.1.6, 2.6.1.67
   2-Oxoglutarate + L-leucine <=> 4-methyl-2-oxopentanoate + L-glutamate  (cytosol)
   Genes: ERR2221321.contigs.RAST.CDS.243

7. 2-oxoisovalerate dehydrogenase (acylating; 4-methyl-2-oxopentaoate) (OIVD1r), EC 1.2.1.25
   4-methyl-2-oxopentanoate + Coenzyme A + Nicotinamide adenine dinucleotide <=> Carbon dioxide + Isovaleryl-CoA + Nicotinamide adenine dinucleotide - reduced  (cytosol)

8. Valine Transaminase (VALTA), EC 2.6.1.42, 2.6.1.6
   2-Oxoglutarate + L-valine <=> 3-methyl-2-oxobutanoate + L-glutamate  (cytosol)
   Genes: ERR2221321.contigs.RAST.CDS.243

9. ketol-acid reductoisomerase (2-Acetolactate) (KARA2), EC 1.1.1.86
   (S)-2-Aceto-2-hydroxybutanoate + proton + Nicotinamide adenine dinucleotide phosphate - reduced <=> (R)-2,3-Dihydroxy-3-methylpentanoate + Nicotinamide adenine dinucleotide phosphate  (cytosol)

10. Dihydroxy-acid dehydratase (2,3-dihydroxy-3-methylpentanoate) (DHAD2), EC 4.2.1.9
   (R)-2,3-Dihydroxy-3-methylpentanoate => 3-methyl-2-oxopentanoate + Water  (cytosol)

11. 2-Methylacetyl-CoA thiolase (MACCOAT), EC 2.3.1.16
   2-methylacetoacetyl-CoA(4-) + Coenzyme A => Acetyl-CoA + Propanoyl-CoA  (cytosol)
   Genes: ERR2221321.contigs.RAST.CDS.1123

Genes: ERR2221321.contigs.RAST.CDS.655, ERR2221321.contigs.RAST.CDS.1429, ERR2221321.contigs.RAST.CDS.243, ERR2221321.contigs.RAST.CDS.1123